Organism: Nocardioides antri. Proteins placed by automatic annotation (unreviewed entries).

Sub-pathway: L-threonine from L-aspartate
Step 1 of 5: aspartate kinase (EC 2.7.2.4). Genes: F0U47_04750 (A0A5B1M6N4)
  L-aspartate + ATP = 4-phospho-L-aspartate + ADP [RHEA:23776]
Step 2 of 5: aspartate-semialdehyde dehydrogenase (EC 1.2.1.11). Genes: asd (F0U47_04755, A0A5B1M8M5)
  L-aspartate 4-semialdehyde + phosphate + NADP(+) = 4-phospho-L-aspartate + NADPH + H(+) [RHEA:24284]
Step 3 of 5: homoserine dehydrogenase (EC 1.1.1.3). Genes: F0U47_01070 (A0A5B1M821)
  L-homoserine + NAD(+) = L-aspartate 4-semialdehyde + NADH + H(+) [RHEA:15757]
  L-homoserine + NADP(+) = L-aspartate 4-semialdehyde + NADPH + H(+) [RHEA:15761]
Step 4 of 5: homoserine kinase (EC 2.7.1.39). Genes: thrB (F0U47_01080, A0A5B1M7I9)
  L-homoserine + ATP = O-phospho-L-homoserine + ADP + H(+) [RHEA:13985]
Step 5 of 5: threonine synthase (EC 4.2.3.1). Genes: F0U47_01075 (A0A5B1MAI3)
  O-phospho-L-homoserine + H2O = L-threonine + phosphate [RHEA:10840]

Pathway: L-threonine biosynthesis (amino-acid biosynthesis) in Nocardioides antri.
